A KEGG organism pathway
Organism: Lagenorhynchus albirostris (white-beaked dolphin) (Eukaryotes > Animals > Mammals > Artiodactyla)
Derived from the reference map by orthology, which does not show that the pathway is active here.

Reaction sequence 1
1) (6Z,9Z,12Z,15Z,18Z,21Z)-Tetracosahexaenoyl-CoA => (2E,6Z,9Z,12Z,15Z,18Z,21Z)-Tetracosaheptaenoyl-CoA. (6Z,9Z,12Z,15Z,18Z,21Z)-Tetracosahexaenoyl-CoA + Oxygen <=> (2E,6Z,9Z,12Z,15Z,18Z,21Z)-Tetracosaheptaenoyl-CoA + Hydrogen peroxide (R07934, EC 1.3.3.6). Catalysed by acyl-CoA oxidase: ACOX1 (132511098), ACOX3 (132520058).
2) (2E,6Z,9Z,12Z,15Z,18Z,21Z)-Tetracosaheptaenoyl-CoA => (3R,6Z,9Z,12Z,15Z,18Z,21Z)-3-Hydroxytetracosahexaenoyl-CoA. (3R,6Z,9Z,12Z,15Z,18Z,21Z)-3-Hydroxytetracosahexaenoyl-CoA <=> (2E,6Z,9Z,12Z,15Z,18Z,21Z)-Tetracosaheptaenoyl-CoA + H2O (R07935, EC 4.2.1.119). Catalysed by (3R)-3-hydroxyacyl-CoA dehydrogenase / 3a,7a,12a-trihydroxy-5b-cholest-24-enoyl-CoA hydratase / enoyl-CoA hydratase 2: HSD17B4 (132517014).
3) (3R,6Z,9Z,12Z,15Z,18Z,21Z)-3-Hydroxytetracosahexaenoyl-CoA => (6Z,9Z,12Z,15Z,18Z,21Z)-3-Oxotetracosahexaenoyl-CoA. (3R,6Z,9Z,12Z,15Z,18Z,21Z)-3-Hydroxytetracosahexaenoyl-CoA + NAD+ <=> (6Z,9Z,12Z,15Z,18Z,21Z)-3-Oxotetracosahexaenoyl-CoA + NADH + H+ (R07936, EC 1.1.1.-). Catalysed by (3R)-3-hydroxyacyl-CoA dehydrogenase / 3a,7a,12a-trihydroxy-5b-cholest-24-enoyl-CoA hydratase / enoyl-CoA hydratase 2: HSD17B4.
4) (6Z,9Z,12Z,15Z,18Z,21Z)-3-Oxotetracosahexaenoyl-CoA => (4Z,7Z,10Z,13Z,16Z,19Z)-Docosahexaenoyl-CoA. (4Z,7Z,10Z,13Z,16Z,19Z)-Docosahexaenoyl-CoA + Acetyl-CoA <=> CoA + (6Z,9Z,12Z,15Z,18Z,21Z)-3-Oxotetracosahexaenoyl-CoA (R07937, EC 2.3.1.16, 2.3.1.176). Catalysed by acetyl-CoA acyltransferase 1: ACAA1 (132527157); sterol carrier protein 2: SCP2 (132514775).
5) New starting compound: (6Z,9Z,12Z,15Z,18Z)-Tetracosapentaenoyl-CoA => (2E,6Z,9Z,12Z,15Z,18Z)-Tetracosahexaenoyl-CoA. (6Z,9Z,12Z,15Z,18Z)-Tetracosapentaenoyl-CoA + Oxygen <=> (2E,6Z,9Z,12Z,15Z,18Z)-Tetracosahexaenoyl-CoA + Hydrogen peroxide (R07950, EC 1.3.3.6). Catalysed by acyl-CoA oxidase: ACOX1, ACOX3.
6) (2E,6Z,9Z,12Z,15Z,18Z)-Tetracosahexaenoyl-CoA => (3R,6Z,9Z,12Z,15Z,18Z)-3-Hydroxytetracosapentaenoyl-CoA. (3R,6Z,9Z,12Z,15Z,18Z)-3-Hydroxytetracosapentaenoyl-CoA <=> (2E,6Z,9Z,12Z,15Z,18Z)-Tetracosahexaenoyl-CoA + H2O (R07951, EC 4.2.1.119). Catalysed by (3R)-3-hydroxyacyl-CoA dehydrogenase / 3a,7a,12a-trihydroxy-5b-cholest-24-enoyl-CoA hydratase / enoyl-CoA hydratase 2: HSD17B4.
7) (3R,6Z,9Z,12Z,15Z,18Z)-3-Hydroxytetracosapentaenoyl-CoA => (6Z,9Z,12Z,15Z,18Z)-3-Oxotetracosapentaenoyl-CoA. (3R,6Z,9Z,12Z,15Z,18Z)-3-Hydroxytetracosapentaenoyl-CoA + NAD+ <=> (6Z,9Z,12Z,15Z,18Z)-3-Oxotetracosapentaenoyl-CoA + NADH + H+ (R07952, EC 1.1.1.-). Catalysed by (3R)-3-hydroxyacyl-CoA dehydrogenase / 3a,7a,12a-trihydroxy-5b-cholest-24-enoyl-CoA hydratase / enoyl-CoA hydratase 2: HSD17B4.
8) (6Z,9Z,12Z,15Z,18Z)-3-Oxotetracosapentaenoyl-CoA => (4Z,7Z,10Z,13Z,16Z)-Docosapentaenoyl-CoA. (4Z,7Z,10Z,13Z,16Z)-Docosapentaenoyl-CoA + Acetyl-CoA <=> CoA + (6Z,9Z,12Z,15Z,18Z)-3-Oxotetracosapentaenoyl-CoA (R07953, EC 2.3.1.16, 2.3.1.176). Catalysed by acetyl-CoA acyltransferase 1: ACAA1; sterol carrier protein 2: SCP2.

Further reactions
  (4Z,7Z,10Z,13Z,16Z,19Z)-Docosahexaenoyl-CoA => (4Z,7Z,10Z,13Z,16Z,19Z)-Docosahexaenoic acid. (4Z,7Z,10Z,13Z,16Z,19Z)-Docosahexaenoyl-CoA + H2O <=> CoA + (4Z,7Z,10Z,13Z,16Z,19Z)-Docosahexaenoic acid (R08180, EC 3.1.2.2). Catalysed by acyl-coenzyme A thioesterase 1/2/4: 132514675, ACOT4 (132514698).
  Palmitoyl-CoA => Hexadecanoic acid. Palmitoyl-CoA + H2O <=> CoA + Hexadecanoic acid (R01274, EC 3.1.2.2). Catalysed by acyl-coenzyme A thioesterase 1/2/4: 132514675, ACOT4; acyl-coenzyme A thioesterase 7: ACOT7 (132515286).
  Palmitoyl-CoA => 3-Oxostearoyl-CoA + CO2 + CoA. Malonyl-CoA + Palmitoyl-CoA <=> 3-Oxostearoyl-CoA + CoA + CO2 (R07758, EC 2.3.1.199). Catalysed by elongation of very long chain fatty acids protein 6: ELOVL6 (132519982).
  3-Oxostearoyl-CoA + NADPH + H+ => NADP+ + 3-Hydroxyoctadecanoyl-CoA. 3-Oxostearoyl-CoA + NADPH + H+ <=> 3-Hydroxyoctadecanoyl-CoA + NADP+ (R07759, EC 1.1.1.330). Catalysed by 17beta-estradiol 17-dehydrogenase / very-long-chain 3-oxoacyl-CoA reductase: 132509741, HSD17B12 (132525846).
  3-Hydroxyoctadecanoyl-CoA => (2E)-Octadecenoyl-CoA. 3-Hydroxyoctadecanoyl-CoA <=> (2E)-Octadecenoyl-CoA + H2O (R07760, EC 4.2.1.134). Catalysed by very-long-chain (3R)-3-hydroxyacyl-CoA dehydratase: HACD1 (132504364), HACD2 (132521149), HACD3 (132522133), HACD4 (132523667).
  NADPH + H+ + (2E)-Octadecenoyl-CoA => Stearoyl-CoA. (2E)-Octadecenoyl-CoA + NADPH + H+ <=> Stearoyl-CoA + NADP+ (R07761, EC 1.3.1.93). Catalysed by very-long-chain enoyl-CoA reductase: TECR (132517594).
  Stearoyl-CoA => Oleoyl-CoA. Stearoyl-CoA + 2 Ferrocytochrome b5 + Oxygen + 2 H+ <=> Oleoyl-CoA + 2 Ferricytochrome b5 + 2 H2O (R02222, EC 1.14.19.1). Catalysed by stearoyl-CoA desaturase (Delta-9 desaturase): SCD (132506760), SCD5 (132519747).
  Oleoyl-CoA => (9Z)-Octadecenoic acid. Oleoyl-CoA + H2O <=> CoA + (9Z)-Octadecenoic acid (R08176, EC 3.1.2.2). Catalysed by acyl-coenzyme A thioesterase 1/2/4: 132514675, ACOT4; acyl-coenzyme A thioesterase 7: ACOT7.
  Linoleoyl-CoA => gamma-Linolenoyl-CoA. Linoleoyl-CoA + 2 Ferrocytochrome b5 + Oxygen + 2 H+ <=> gamma-Linolenoyl-CoA + 2 Ferricytochrome b5 + 2 H2O (R03814, EC 1.14.19.3). Catalysed by acyl-CoA 6-desaturase (Delta-6 desaturase): FADS2 (132525742).
  gamma-Linolenoyl-CoA => (6Z,9Z,12Z)-Octadecatrienoic acid. gamma-Linolenoyl-CoA + H2O <=> CoA + (6Z,9Z,12Z)-Octadecatrienoic acid (R08181, EC 3.1.2.2). Catalysed by acyl-coenzyme A thioesterase 1/2/4: 132514675, ACOT4; acyl-coenzyme A thioesterase 7: ACOT7.
  Linoleoyl-CoA => Linoleate. Linoleoyl-CoA + H2O <=> CoA + Linoleate (R08177, EC 3.1.2.2). Catalysed by acyl-coenzyme A thioesterase 1/2/4: 132514675, ACOT4; acyl-coenzyme A thioesterase 7: ACOT7.
  (9Z,12Z,15Z)-Octadecatrienoyl-CoA => (6Z,9Z,12Z,15Z)-Octadecatetraenoyl-CoA. (9Z,12Z,15Z)-Octadecatrienoyl-CoA + 2 Ferrocytochrome b5 + Oxygen + 2 H+ <=> (6Z,9Z,12Z,15Z)-Octadecatetraenoyl-CoA + 2 Ferricytochrome b5 + 2 H2O (R07933, EC 1.14.19.3). Catalysed by acyl-CoA 6-desaturase (Delta-6 desaturase): FADS2.
  (9Z,12Z,15Z)-Octadecatrienoyl-CoA => (9Z,12Z,15Z)-Octadecatrienoic acid. (9Z,12Z,15Z)-Octadecatrienoyl-CoA + H2O <=> CoA + (9Z,12Z,15Z)-Octadecatrienoic acid (R08178, EC 3.1.2.2). Catalysed by acyl-coenzyme A thioesterase 1/2/4: 132514675, ACOT4; acyl-coenzyme A thioesterase 7: ACOT7.
  Oleoyl-CoA => (6Z,9Z)-Octadecadienoyl-CoA. Oleoyl-CoA + 2 Ferrocytochrome b5 + Oxygen + 2 H+ <=> (6Z,9Z)-Octadecadienoyl-CoA + 2 Ferricytochrome b5 + 2 H2O (R12167, EC 1.14.19.3). Catalysed by acyl-CoA 6-desaturase (Delta-6 desaturase): FADS2.
  Stearoyl-CoA => Octadecanoic acid. Stearoyl-CoA + H2O <=> CoA + Octadecanoic acid (R08174, EC 3.1.2.2). Catalysed by acyl-coenzyme A thioesterase 1/2/4: 132514675, ACOT4; acyl-coenzyme A thioesterase 7: ACOT7.
  Eicosanoyl-CoA => Icosanoic acid. Eicosanoyl-CoA + H2O <=> CoA + Icosanoic acid (R08175, EC 3.1.2.2). Catalysed by acyl-coenzyme A thioesterase 1/2/4: 132514675, ACOT4.
  (9Z,12Z,15Z,18Z,21Z)-Tetracosapentaenoyl-CoA => (6Z,9Z,12Z,15Z,18Z,21Z)-Tetracosahexaenoyl-CoA. (9Z,12Z,15Z,18Z,21Z)-Tetracosapentaenoyl-CoA + 2 Ferrocytochrome b5 + Oxygen + 2 H+ <=> (6Z,9Z,12Z,15Z,18Z,21Z)-Tetracosahexaenoyl-CoA + 2 Ferricytochrome b5 + 2 H2O (R11110, EC 1.14.19.3). Catalysed by acyl-CoA 6-desaturase (Delta-6 desaturase): FADS2.
  (9Z,12Z,15Z,18Z)-Tetracosatetraenoyl-CoA => (6Z,9Z,12Z,15Z,18Z)-Tetracosapentaenoyl-CoA. (9Z,12Z,15Z,18Z)-Tetracosatetraenoyl-CoA + 2 Ferrocytochrome b5 + Oxygen + 2 H+ <=> (6Z,9Z,12Z,15Z,18Z)-Tetracosapentaenoyl-CoA + 2 Ferricytochrome b5 + 2 H2O (R11111, EC 1.14.19.3). Catalysed by acyl-CoA 6-desaturase (Delta-6 desaturase): FADS2.
  Icosenoyl-CoA => (8Z,11Z)-Icosadienoyl-CoA. Icosenoyl-CoA + 2 Ferrocytochrome b5 + Oxygen + 2 H+ <=> (8Z,11Z)-Icosadienoyl-CoA + 2 Ferricytochrome b5 + 2 H2O (R12168, EC 1.14.19.3). Catalysed by acyl-CoA 6-desaturase (Delta-6 desaturase): FADS2.
  (8Z,11Z)-Icosadienoyl-CoA => (5Z,8Z,11Z)-Icosatrienoyl-CoA. (8Z,11Z)-Icosadienoyl-CoA + 2 Ferrocytochrome b5 + Oxygen + 2 H+ <=> (5Z,8Z,11Z)-Icosatrienoyl-CoA + 2 Ferricytochrome b5 + 2 H2O (R12169, EC 1.14.19.44). Catalysed by acyl-CoA (8-3)-desaturase (Delta-5 desaturase): FADS1 (132525744).
  (11Z,14Z,17Z)-Icosatrienoyl-CoA => (8Z,11Z,14Z,17Z)-Icosatetraenoyl-CoA. (11Z,14Z,17Z)-Icosatrienoyl-CoA + 2 Ferrocytochrome b5 + Oxygen + 2 H+ <=> (8Z,11Z,14Z,17Z)-Icosatetraenoyl-CoA + 2 Ferricytochrome b5 + 2 H2O (R12170, EC 1.14.19.3). Catalysed by acyl-CoA 6-desaturase (Delta-6 desaturase): FADS2.
  (8Z,11Z,14Z,17Z)-Icosatetraenoyl-CoA => (5Z,8Z,11Z,14Z,17Z)-Icosapentaenoyl-CoA. (8Z,11Z,14Z,17Z)-Icosatetraenoyl-CoA + 2 Ferrocytochrome b5 + Oxygen + 2 H+ <=> (5Z,8Z,11Z,14Z,17Z)-Icosapentaenoyl-CoA + 2 Ferricytochrome b5 + 2 H2O (R11060, EC 1.14.19.44). Catalysed by acyl-CoA (8-3)-desaturase (Delta-5 desaturase): FADS1.
  (5Z,8Z,11Z,14Z,17Z)-Icosapentaenoyl-CoA => (5Z,8Z,11Z,14Z,17Z)-Icosapentaenoic acid. (5Z,8Z,11Z,14Z,17Z)-Icosapentaenoyl-CoA + H2O <=> CoA + (5Z,8Z,11Z,14Z,17Z)-Icosapentaenoic acid (R08179, EC 3.1.2.2). Catalysed by acyl-coenzyme A thioesterase 1/2/4: 132514675, ACOT4.
  (11Z,14Z)-Icosadienoyl-CoA => 8,11,14-Eicosatrienoyl-CoA. (11Z,14Z)-Icosadienoyl-CoA + 2 Ferrocytochrome b5 + Oxygen + 2 H+ <=> 8,11,14-Eicosatrienoyl-CoA + 2 Ferricytochrome b5 + 2 H2O (R12171, EC 1.14.19.3). Catalysed by acyl-CoA 6-desaturase (Delta-6 desaturase): FADS2.
  8,11,14-Eicosatrienoyl-CoA => Dihomo-gamma-linolenate. 8,11,14-Eicosatrienoyl-CoA + H2O <=> CoA + Dihomo-gamma-linolenate (R08182, EC 3.1.2.2). Catalysed by acyl-coenzyme A thioesterase 1/2/4: 132514675, ACOT4.
  8,11,14-Eicosatrienoyl-CoA => Arachidonyl-CoA. 8,11,14-Eicosatrienoyl-CoA + 2 Ferrocytochrome b5 + Oxygen + 2 H+ <=> Arachidonyl-CoA + 2 Ferricytochrome b5 + 2 H2O (R11059, EC 1.14.19.44). Catalysed by acyl-CoA (8-3)-desaturase (Delta-5 desaturase): FADS1.
  Arachidonyl-CoA => Arachidonate. Arachidonyl-CoA + H2O <=> CoA + Arachidonate (R08183, EC 3.1.2.2). Catalysed by acyl-coenzyme A thioesterase 1/2/4: 132514675, ACOT4.
  Palmitoyl-CoA => Sapienoyl-CoA. Palmitoyl-CoA + 2 Ferrocytochrome b5 + Oxygen + 2 H+ <=> Sapienoyl-CoA + 2 Ferricytochrome b5 + 2 H2O (R12172, EC 1.14.19.3). Catalysed by acyl-CoA 6-desaturase (Delta-6 desaturase): FADS2.
  Palmitoyl-CoA => Palmitoleoyl-CoA. Palmitoyl-CoA + 2 Ferrocytochrome b5 + Oxygen + 2 H+ <=> Palmitoleoyl-CoA + 2 Ferricytochrome b5 + 2 H2O (R12173, EC 1.14.19.1). Catalysed by stearoyl-CoA desaturase (Delta-9 desaturase): SCD, SCD5.

Other genes on the map
  ELOVL2 (132527956): elongation of very long chain fatty acids protein 2 [K10205; EC 2.3.1.199]
  ELOVL5 (132527438): elongation of very long chain fatty acids protein 5 [K10244; EC 2.3.1.199]
  ELOVL1 (132514864): elongation of very long chain fatty acids protein 1 [K10247; EC 2.3.1.199]
  ELOVL3 (132507261): elongation of very long chain fatty acids protein 3 [K10248; EC 2.3.1.199]
  ELOVL4 (132530609): elongation of very long chain fatty acids protein 4 [K10249; EC 2.3.1.199]
  ELOVL7 (132516836): elongation of very long chain fatty acids protein 7 [K10250; EC 2.3.1.199]

The pathway described above: Biosynthesis of unsaturated fatty acids - Lagenorhynchus albirostris (white-beaked dolphin)
KEGG pathway lalb01040
Class: Metabolism > Lipid metabolism

Modules complete in this genome
  Fatty acid elongation in endoplasmic reticulum (M00415)
  beta-Oxidation, peroxisome, VLCFA (M00861)
